One subsystem of EMBL GEMs Hyphomonas johnsonii MHS 2, a genome-scale metabolic model of Hyphomonas johnsonii MHS 2: 12 reactions and 12 genes.
The model file names no subsystems; reactions are grouped by the subsystem or pathway that their identifiers have in BiGG, VMH, KEGG or MetaCyc, so a group may be only a fragment of its pathway.

reaction | equation | compartment | EC | gene rule | PMID
Sedoheptulose 1,7-bisphosphate D-glyceraldehyde-3-phosphate-lyase | Sedoheptulose 1,7-bisphosphate <-> Dihydroxyacetone phosphate + D-Erythrose 4-phosphate | cytosol | 4.1.2.13 | WP_035618128.1 | -
Transaldolase | Glyceraldehyde 3-phosphate + Sedoheptulose 7-phosphate <-> D-Erythrose 4-phosphate + D-Fructose 6-phosphate | cytosol | 2.2.1.2 | WP_035614892.1 or WP_035616871.1 | -
Transketolase | D-Erythrose 4-phosphate + D-Xylulose 5-phosphate <-> D-Fructose 6-phosphate + Glyceraldehyde 3-phosphate | cytosol | 2.2.1.1 | WP_035616384.1 or WP_051618088.1 | -
Transketolase | Alpha-D-Ribose 5-phosphate + D-Xylulose 5-phosphate <-> Glyceraldehyde 3-phosphate + Sedoheptulose 7-phosphate | cytosol | 2.2.1.1 | WP_035616384.1 or WP_051618088.1 | -
Glucose 6-phosphate dehydrogenase | D-Glucose 6-phosphate + Nicotinamide adenine dinucleotide phosphate <-> 6-phospho-D-glucono-1,5-lactone + H+ + Nicotinamide adenine dinucleotide phosphate - reduced | cytosol | 1.1.1.49 | WP_035613432.1 | -
6-phosphogluconolactonase | 6-phospho-D-glucono-1,5-lactone + H2O -> 6-Phospho-D-gluconate + H+ | cytosol | 3.1.1.31 | WP_051618094.1 | -
6-phosphogluconate dehydratase | 6-Phospho-D-gluconate -> 2-Dehydro-3-deoxy-D-gluconate 6-phosphate + H2O | cytosol | 4.2.1.12 | WP_035614413.1 | -
2-dehydro-3-deoxy-phosphogluconate aldolase | 2-Dehydro-3-deoxy-D-gluconate 6-phosphate -> Glyceraldehyde 3-phosphate + Pyruvate | cytosol | 4.1.2.55 | WP_035614415.1 | -
Glucose 6 phosphate isomerase | D-Glucose 6-phosphate <-> Beta D glucose 6 phosphate | cytosol | 5.3.1.9 | WP_035613415.1 | -
Beta-D-Glucose-6-phosphate NADP+ 1-oxoreductase | Nicotinamide adenine dinucleotide phosphate + Beta D glucose 6 phosphate -> 6-phospho-D-glucono-1,5-lactone + H+ + Nicotinamide adenine dinucleotide phosphate - reduced | cytosol | 1.1.1.49 | WP_035613432.1 | -
Ribose-5-phosphate isomerase | Alpha-D-Ribose 5-phosphate <-> D-Ribulose 5-phosphate | cytosol | 5.3.1.6 | WP_035613103.1 | -
Ribulose 5-phosphate 3-epimerase | D-Ribulose 5-phosphate <-> D-Xylulose 5-phosphate | cytosol | 5.1.3.1 | WP_035616959.1 | -

Subsystem: Pentose phosphate pathway